Pathway: Phenylalanine metabolism - Salegentibacter sp. T436
KEGG pathway salt00360
Organism: Salegentibacter sp. T436 (Prokaryotes > Bacteria > Bacteroidota > Salegentibacter)
Derived from the reference map by orthology, which does not show that the pathway is active here.
Only part of this genome's gene assignments is listed here.
Class: Metabolism > Amino acid metabolism

[Reactions]
- 2-Hydroxy-6-ketononatrienedioate => 2-Hydroxy-2,4-pentadienoate. 2-Hydroxy-6-ketononatrienedioate + H2O <=> 2-Hydroxy-2,4-pentadienoate + Fumarate (R06789, EC 3.7.1.14). Catalysed by 2-hydroxy-6-oxonona-2,4-dienedioate hydrolase: AO058_01495.
- 4-Hydroxy-2-oxopentanoate => Acetaldehyde. Acetaldehyde + Pyruvate <=> 4-Hydroxy-2-oxopentanoate (R00750, EC 4.1.3.39). Catalysed by 4-hydroxy 2-oxovalerate aldolase: AO058_10740.
- Phenylacetic acid => Phenylacetyl-CoA. ATP + Phenylacetic acid + CoA <=> AMP + Diphosphate + Phenylacetyl-CoA (R02539, EC 6.2.1.30). Catalysed by phenylacetate-CoA ligase: AO058_12535.
- (3S)-3-Hydroxyadipyl-CoA => 3-Oxoadipyl-CoA. (3S)-3-Hydroxyadipyl-CoA + NAD+ <=> 3-Oxoadipyl-CoA + NADH + H+ (R06941, EC 1.1.1.157). Catalysed by 3-hydroxybutyryl-CoA dehydrogenase: AO058_15130.
- 2-Hydroxy-6-oxonona-2,4-diene-1,9-dioate => Succinate + 2-Hydroxy-2,4-pentadienoate. 2-Hydroxy-2,4-pentadienoate + Succinate <=> 2-Hydroxy-6-oxonona-2,4-diene-1,9-dioate + H2O (R02603, EC 3.7.1.14). Catalysed by 2-hydroxy-6-oxonona-2,4-dienedioate hydrolase: AO058_01495.
- Phenylpyruvate <=> L-Phenylalanine. L-Phenylalanine + 2-Oxoglutarate <=> Phenylpyruvate + L-Glutamate (R00694, EC 2.6.1.1, 2.6.1.9). Catalysed by aspartate aminotransferase: AO058_00120, AO058_09435; histidinol-phosphate aminotransferase: AO058_11875.
- Phenylpyruvate => 2-Hydroxyphenylacetate. Phenylpyruvate + Oxygen <=> 2-Hydroxyphenylacetate + CO2 (R01372, EC 1.13.11.27). Catalysed by 4-hydroxyphenylpyruvate dioxygenase: AO058_03215.
- D-Phenylalanine <=> Phenylpyruvate. D-Phenylalanine + 2-Oxoglutarate <=> Phenylpyruvate + D-Glutamate (R01582, EC 2.6.1.21). Catalysed by D-alanine transaminase: AO058_15535.
- 2-Phenylacetamide => Phenylacetic acid. 2-Phenylacetamide + H2O <=> Phenylacetic acid + Ammonia (R02540, EC 3.5.1.4). Catalysed by amidase: AO058_15545.
- L-Phenylalanine => 2-Phenylacetamide. L-Phenylalanine + Oxygen <=> 2-Phenylacetamide + CO2 (R00698, EC 1.11.1.21). Catalysed by catalase-peroxidase: AO058_08530.
- L-Phenylalanine => L-Tyrosine. Tetrahydrobiopterin + L-Phenylalanine + Oxygen <=> Dihydrobiopterin + L-Tyrosine + H2O (R01795, EC 1.14.16.1). Catalysed by phenylalanine-4-hydroxylase: AO058_07540.
